Arginine biosynthesis - Mycobacterium basiliense
KEGG pathway mbai00220
Organism: Mycobacterium basiliense (Prokaryotes > Bacteria > Actinomycetota > Mycobacterium)
Projected from a reference pathway through KEGG orthologs, so not all of it need apply to this organism.
Class: Metabolism > Amino acid metabolism

Ornithine biosynthesis, glutamate => ornithine (module M00028, complete in this genome)
(1) L-Glutamate => N-Acetyl-L-glutamate. Acetyl-CoA + L-Glutamate <=> CoA + N-Acetyl-L-glutamate (R00259, EC 2.3.1.1). Catalysed by amino-acid N-acetyltransferase: argA (MB901379_01788); glutamate N-acetyltransferase / amino-acid N-acetyltransferase: argJ (MB901379_02295); N-acetylglutamate synthase: MB901379_00631.
(2) N-Acetyl-L-glutamate => N-Acetyl-L-glutamate 5-phosphate. ATP + N-Acetyl-L-glutamate <=> ADP + N-Acetyl-L-glutamate 5-phosphate (R02649, EC 2.7.2.8). Catalysed by acetylglutamate kinase: argB (MB901379_02296).
(3) N-Acetyl-L-glutamate 5-phosphate => N-Acetyl-L-glutamate 5-semialdehyde. N-Acetyl-L-glutamate 5-semialdehyde + Orthophosphate + NADP+ <=> N-Acetyl-L-glutamate 5-phosphate + NADPH + H+ (R03443, EC 1.2.1.38). Catalysed by N-acetyl-gamma-glutamyl-phosphate reductase: argC (MB901379_02294).
(4) N-Acetyl-L-glutamate 5-semialdehyde => N-Acetylornithine. N-Acetylornithine + 2-Oxoglutarate <=> N-Acetyl-L-glutamate 5-semialdehyde + L-Glutamate (R02283, EC 2.6.1.11). Catalysed by acetylornithine/N-succinyldiaminopimelate aminotransferase: argD (MB901379_02297).
(5) N-Acetylornithine <=> L-Ornithine. N-Acetylornithine + L-Glutamate <=> L-Ornithine + N-Acetyl-L-glutamate (R02282, EC 2.3.1.35). Catalysed by glutamate N-acetyltransferase / amino-acid N-acetyltransferase: argJ.

Ornithine-ammonia cycle (module M00978, complete in this genome)
(1) Ammonia => L-Glutamine. ATP + L-Glutamate + Ammonia <=> ADP + Orthophosphate + L-Glutamine (R00253, EC 6.3.1.2). Catalysed by glutamine synthetase: glnA_1 (MB901379_01665), glnA_2 (MB901379_02559), glnA1 (MB901379_02979), glnA2 (MB901379_02983), glnA_3 (MB901379_03162).
(2) L-Glutamine => Carbamoyl phosphate. 2 ATP + L-Glutamine + HCO3- + H2O <=> 2 ADP + Orthophosphate + L-Glutamate + Carbamoyl phosphate (R00575, EC 6.3.5.5). Catalysed by carbamoyl-phosphate synthase large subunit: carB (MB901379_02027); carbamoyl-phosphate synthase small subunit: carA (MB901379_02026).
(3) Carbamoyl phosphate => L-Citrulline. Carbamoyl phosphate + L-Ornithine <=> Orthophosphate + L-Citrulline (R01398, EC 2.1.3.3). Catalysed by ornithine carbamoyltransferase: argF (MB901379_02298).
(4) L-Citrulline => N-(L-Arginino)succinate. ATP + L-Citrulline + L-Aspartate <=> AMP + Diphosphate + N-(L-Arginino)succinate (R01954, EC 6.3.4.5). Catalysed by argininosuccinate synthase: argG (MB901379_02300).
(5) N-(L-Arginino)succinate => L-Arginine. N-(L-Arginino)succinate <=> Fumarate + L-Arginine (R01086, EC 4.3.2.1). Catalysed by argininosuccinate lyase: argH (MB901379_02301).
(6) L-Arginine => CO2 + Ammonia. Reaction R13308. No gene is listed for this step.

Further reactions
L-Glutamate <=> Ammonia. L-Glutamate + NAD+ + H2O <=> 2-Oxoglutarate + Ammonia + NADH + H+ (R00243, EC 1.4.1.2). Catalysed by glutamate dehydrogenase: gdh (MB901379_03390).
L-Arginine <=> L-Citrulline. L-Arginine + H2O <=> L-Citrulline + Ammonia (R00552, EC 3.5.3.6). Catalysed by arginine deiminase: arcA (MB901379_03940).
L-Glutamine => Ammonia. L-Glutamine + H2O <=> L-Glutamate + Ammonia (R00256, EC 3.5.1.2). Catalysed by phosphoribosylformylglycinamidine synthase subunit PurQ / glutaminase: purQ (MB901379_04290).
Urea => Ammonia + HCO3-. Urea + 2 H2O <=> HCO3- + 2 Ammonia (R13420, EC 3.5.1.5). Catalysed by urease subunit alpha: ureC (MB901379_02520); urease subunit beta: ureB (MB901379_02519); urease subunit gamma: ureA (MB901379_02518).
2-Oxoglutarate => L-Glutamate. L-Alanine + 2-Oxoglutarate <=> Pyruvate + L-Glutamate (R00258, EC 2.6.1.2). Catalysed by alanine-synthesizing transaminase: alaA (MB901379_00509).

Modules complete in this genome
Ornithine biosynthesis, glutamate => ornithine (M00028)
Arginine biosynthesis, ornithine => arginine (M00844)
Ornithine-ammonia cycle (M00978)
